Organism: Bifidobacterium tissieri. Proteins placed by automatic annotation (unreviewed entries).

Member: ribonucleoside-diphosphate reductase (EC 1.17.4.1). Genes: BTIS_0006 (A0A261FJS4), BTIS_0004 (A0A261FJY5)
  a 2'-deoxyribonucleoside 5'-diphosphate + [thioredoxin]-disulfide + H2O = a ribonucleoside 5'-diphosphate + [thioredoxin]-dithiol [RHEA:23252]

Pathway: DNA replication (genetic information processing) in Bifidobacterium tissieri.
